A KEGG organism pathway
Organism: Daphnia carinata (Eukaryotes > Animals > other Arthropods > Crustaceans)
Genes are placed on KEGG's reference pathway by orthology. The organism may not use every step.
Only part of this genome's gene assignments is listed here.

Genes
  CkIIbeta (130700330): casein kinase II subunit beta [K03115]
  RIOK2 (130694087): RIO kinase 2 [K07179; EC 2.7.11.1]
  Rat1 (130685217): 5'-3' exoribonuclease 2 [K12619; EC 3.1.13.-]
  hoip (130689162): U4/U6 small nuclear ribonucleoprotein SNU13 [K12845]
  Nxt1 (130696662): NTF2-related export protein 1/2 [K14285]
  emb (130700639): exportin-1 [K14290]
  l(2)05287 (130703125): NET1-associated nuclear protein 1 (U3 small nucleolar RNA-associated protein 17) [K14552]
  wcd (130696219): U3 small nucleolar RNA-associated protein 18 [K14553]
  Nop56 (130688709): nucleolar protein 56 [K14564]
  smid (130698036): ribosome biogenesis ATPase [K14571]
  130687253: ATPase family gene 2 protein homolog A [K14575]

The pathway described above: Ribosome biogenesis in eukaryotes - Daphnia carinata
KEGG pathway dcar03008
Class: Genetic Information Processing > Translation
